Uracil degradation via oxidative pathway in Bradyrhizobium lablabi

Class: Pyrimidine metabolism. Proteins placed by automatic annotation (unreviewed entries).

Sub-pathway: malonate and urea from uracil
Step 2 of 3: barbiturase (EC 3.5.2.1). Genes: SAMN05444159_4149 (A0A1M6V752)
  barbiturate + H2O = 3-oxo-3-ureidopropanoate [RHEA:18653]
